Efferocytosis - Arachis hypogaea (peanut)
KEGG pathway ahf04148
Organism: Arachis hypogaea (peanut) (Eukaryotes > Plants > Eudicots > Pea family)
Projected from a reference pathway through KEGG orthologs, so not all of it need apply to this organism.
Class: Cellular Processes > Transport and catabolism

Interactions and regulation (reference wiring, genes placed by orthology):
112707554 [DRS2] group (112707554 [DRS2], 112716903 [DRS2], 112726755 [DRS2], 112733995 [DRS2], 112735699 [DRS2], 112743859 [DRS2], 112750136 [DRS2], 112770967 [DRS2], 112783276 [DRS2], 112791859 [DRS2], 112795168 [DRS2], 112800992 [DRS2]) binds 112702961 [TMEM30]/112704163 [TMEM30].
112707554 [DRS2] group changes state to Phosphatidylserine.
112738363 [MAP2K1]/112790542 [MAP2K1] phosphorylates 112705272 [ERK] group (112705272 [ERK], 112722994 [ERK], 112736570 [ERK], 112754079 [ERK], 112786677 [ERK]).
112705272 [ERK] group indirectly induces expression of 112706413 [ATP2A]/112767361 [ATP2A].
112765158 [RAB5A] group (112765158 [RAB5A], 112772347 [RAB5A], 112776280 [RAB5A], 112703688 [RAB5C]) binds 112734433 [VPS8] group (112734433 [VPS8], 112727849 [VPS11], 112748959 [VPS11], 112738055 [VPS33A]).
S-Adenosyl-L-methionine activates 112695529 [DNMT3]/112758112 [DNMT3].
112695529 [DNMT3]/112758112 [DNMT3] indirectly inhibits 112702282 [DUSP2S]/112765006 [DUSP2S].
112702282 [DUSP2S]/112765006 [DUSP2S] inhibits 112705272 [ERK] group.
112696829 [PQLC2] group (112696829 [PQLC2], 112705577 [PQLC2], 112720396 [PQLC2], 112746871 [PQLC2], 112754694 [PQLC2], 112765534 [PQLC2], 112788942 [PQLC2], 112800655 [PQLC2]) changes state to L-Arginine.
112727849 [VPS11] group (112727849 [VPS11], 112748959 [VPS11], 112738055 [VPS33A], 112800705 [VPS39], 112697976 [VPS41], 112785101 [VPS41]) binds 112703140 [RAB7A] group (112703140 [RAB7A], 112703674 [RAB7A], 112709890 [RAB7A], 112712492 [RAB7A], 112736026 [RAB7A], 112736879 [RAB7A], 112751989 [RAB7A], 112765614 [RAB7A], 112771696 [RAB7A], 112775352 [RAB7A], 112775702 [RAB7A], 112788973 [RAB7A], 112791219 [RAB7A], 112801582 [RAB7A], 112803040 [RAB7A], 114924003 [RAB7A]).

Genes:
112697089: cytochrome b-c1 complex subunit Rieske-4, mitochondrial [K00411; EC 7.1.1.8]
112697090: cytochrome b-c1 complex subunit Rieske-4, mitochondrial-like [K00411; EC 7.1.1.8]
112697091: cytochrome b-c1 complex subunit Rieske-4, mitochondrial [K00411; EC 7.1.1.8]
112754982: cytochrome b-c1 complex subunit Rieske-4, mitochondrial [K00411; EC 7.1.1.8]
112754983: cytochrome b-c1 complex subunit Rieske-4, mitochondrial [K00411; EC 7.1.1.8]
112754985: cytochrome b-c1 complex subunit Rieske-4, mitochondrial [K00411; EC 7.1.1.8]
112697208: triacylglycerol lipase 2 [K01052; EC 3.1.1.13]
112697209: triacylglycerol lipase 2-like [K01052; EC 3.1.1.13]
112698261: triacylglycerol lipase 2-like [K01052; EC 3.1.1.13]
112702274: triacylglycerol lipase 2 [K01052; EC 3.1.1.13]
112711953: triacylglycerol lipase 1 [K01052; EC 3.1.1.13]
112712728: triacylglycerol lipase 2-like [K01052; EC 3.1.1.13]
112716774: triacylglycerol lipase 2 [K01052; EC 3.1.1.13]
112740465: triacylglycerol lipase 2-like [K01052; EC 3.1.1.13]
112749452: triacylglycerol lipase 2-like [K01052; EC 3.1.1.13]
112755108: triacylglycerol lipase 2 [K01052; EC 3.1.1.13]
112755109: triacylglycerol lipase 2-like [K01052; EC 3.1.1.13]
112759154: triacylglycerol lipase 2-like [K01052; EC 3.1.1.13]
112764882: triacylglycerol lipase 2 [K01052; EC 3.1.1.13]
112775847: triacylglycerol lipase 2-like [K01052; EC 3.1.1.13]
112776159: triacylglycerol lipase 1 [K01052; EC 3.1.1.13]
112786820: triacylglycerol lipase 2 [K01052; EC 3.1.1.13]
112794145: triacylglycerol lipase 2-like [K01052; EC 3.1.1.13]
112728239: arginase 1, mitochondrial [K01476; EC 3.5.3.1]
112728240: arginase 1, mitochondrial [K01476; EC 3.5.3.1]
112752597: arginase 1, mitochondrial [K01476; EC 3.5.3.1]
112705677: ornithine decarboxylase [K01581; EC 4.1.1.17]
112732287: ornithine decarboxylase [K01581; EC 4.1.1.17]
112767099: ornithine decarboxylase-like [K01581; EC 4.1.1.17]
112790660: ornithine decarboxylase [K01581; EC 4.1.1.17]
112738363: mitogen-activated protein kinase kinase 6 [K04368; EC 2.7.12.2]
112790542: mitogen-activated protein kinase kinase 6 [K04368; EC 2.7.12.2]
112705272: mitogen-activated protein kinase 15 isoform X1 [K04371; EC 2.7.11.24]
112722994: mitogen-activated protein kinase 15 isoform X1 [K04371; EC 2.7.11.24]
112736570: mitogen-activated protein kinase 13 [K04371; EC 2.7.11.24]
112754079: mitogen-activated protein kinase 16 [K04371; EC 2.7.11.24]
112786677: mitogen-activated protein kinase 13 [K04371; EC 2.7.11.24]
112722379: rac-like GTP-binding protein ARAC8 [K04392]
112751225: rac-like GTP-binding protein ARAC7 [K04392]
112785226: rac-like GTP-binding protein RAC13 [K04392]
112800331: rac-like GTP-binding protein RHO1 [K04392]
112802122: rac-like GTP-binding protein ARAC7 [K04392]
112702282: protein-tyrosine-phosphatase IBR5 [K04459; EC 3.1.3.16, 3.1.3.48]
112765006: protein-tyrosine-phosphatase IBR5 [K04459; EC 3.1.3.16, 3.1.3.48]
112714663: sphingosine kinase 1 [K04718; EC 2.7.1.91]
112783948: sphingosine kinase 1 [K04718; EC 2.7.1.91]
112706413: calcium-transporting ATPase 3, endoplasmic reticulum-type isoform X1 [K05853; EC 7.2.2.10]
112767361: calcium-transporting ATPase 3, endoplasmic reticulum-type [K05853; EC 7.2.2.10]
112765158: ras-related protein RHN1 isoform X1 [K07887]
112772347: ras-related protein RHN1-like isoform X1 [K07887]
112776280: ras-related protein RABF1 [K07887]
112703688: ras-related protein RHN1-like isoform X1 [K07889]
112703140: ras-related protein Rab7 [K07897; EC 3.6.5.2]
112703674: ras-related protein Rab7-like [K07897; EC 3.6.5.2]
112709890: ras-related protein Rab7 [K07897; EC 3.6.5.2]
112712492: ras-related protein Rab7 [K07897; EC 3.6.5.2]
112736026: ras-related protein Rab7 [K07897; EC 3.6.5.2]
112736879: ras-related protein Rab7 [K07897; EC 3.6.5.2]
112751989: ras-related protein Rab7 isoform X3 [K07897; EC 3.6.5.2]
112765614: ras-related protein Rab7 [K07897; EC 3.6.5.2]
112771696: ras-related protein Rab7-like [K07897; EC 3.6.5.2]
112775352: ras-related protein Rab7 [K07897; EC 3.6.5.2]
112775702: ras-related protein Rab7 [K07897; EC 3.6.5.2]
112788973: ras-related protein Rab7 [K07897; EC 3.6.5.2]
112791219: ras-related protein Rab7 [K07897; EC 3.6.5.2]
112801582: TATA-binding protein-associated factor BTAF1 [K07897; EC 3.6.5.2]
112803040: ras-related protein Rab7 [K07897; EC 3.6.5.2]
114924003: TATA-binding protein-associated factor BTAF1 isoform X1 [K07897; EC 3.6.5.2]
112710750: calreticulin [K08057]
112736797: calreticulin-3 [K08057]
112744288: calreticulin-3 [K08057]
112775527: calreticulin [K08057]
112788888: calreticulin-3 [K08057]
112797595: calreticulin-3 isoform X1 [K08057]
112707554: phospholipid-transporting ATPase 1 isoform X1 [K14802; EC 7.6.2.1]
112716903: phospholipid-transporting ATPase 1 [K14802; EC 7.6.2.1]
112726755: phospholipid-transporting ATPase 1-like isoform X1 [K14802; EC 7.6.2.1]
112733995: phospholipid-transporting ATPase 3 isoform X1 [K14802; EC 7.6.2.1]
112735699: phospholipid-transporting ATPase 1-like isoform X1 [K14802; EC 7.6.2.1]
112743859: phospholipid-transporting ATPase 1 [K14802; EC 7.6.2.1]
112750136: phospholipid-transporting ATPase 3 isoform X1 [K14802; EC 7.6.2.1]
112770967: phospholipid-transporting ATPase 1 isoform X1 [K14802; EC 7.6.2.1]
112783276: phospholipid-transporting ATPase 1 [K14802; EC 7.6.2.1]
112791859: phospholipid-transporting ATPase 3 isoform X1 [K14802; EC 7.6.2.1]
112795168: phospholipid-transporting ATPase 1 [K14802; EC 7.6.2.1]
112800992: phospholipid-transporting ATPase 3 isoform X1 [K14802; EC 7.6.2.1]
112695529: uncharacterized protein LOC112695529 [K17398; EC 2.1.1.37]
112758112: uncharacterized protein LOC112758112 [K17398; EC 2.1.1.37]
112734433: uncharacterized protein isoform X1 [K20178]
112727849: vacuolar protein-sorting-associated protein 11 homolog [K20179]
112748959: vacuolar protein-sorting-associated protein 11 homolog [K20179]
112738055: vacuolar protein-sorting-associated protein 33 homolog isoform X1 [K20182]
112800705: vacuolar sorting protein 39 [K20183]
112697976: vacuolar protein sorting-associated protein 41 homolog [K20184]
112785101: vacuolar protein sorting-associated protein 41 homolog [K20184]
112696829: probable vacuolar amino acid transporter YPQ1 [K23678]
112705577: uncharacterized protein LOC112705577 isoform X2 [K23678]
112720396: probable vacuolar amino acid transporter YPQ2 isoform X1 [K23678]
112746871: probable vacuolar amino acid transporter YPQ2 isoform X1 [K23678]
112754694: probable vacuolar amino acid transporter YPQ1 isoform X1 [K23678]
112765534: probable vacuolar amino acid transporter YPQ1 [K23678]
112788942: probable vacuolar amino acid transporter YPQ2 isoform X1 [K23678]
112800655: probable vacuolar amino acid transporter YPQ1 [K23678]
112702961: ALA-interacting subunit 3 [K26935]
112704163: ALA-interacting subunit 3 [K26935]
